Organism: Mola mola. Proteins placed by automatic annotation (unreviewed entries).

Sub-pathway: CTP from UDP
Step 2 of 2: CTP synthase (glutamine hydrolyzing) (EC 6.3.4.2). Genes: ENSMMOG00000006842.1 (A0A3Q3VZD6), ENSMMOG00000014338.1 (A0A3Q4BHF0)
  UTP + L-glutamine + ATP + H2O = CTP + L-glutamate + ADP + phosphate + 2 H(+) [RHEA:26426]

Pathway: CTP biosynthesis via de novo pathway (pyrimidine metabolism) in Mola mola.
